Lipid metabolism > phytosterol metabolism > phytosterol C4-demethylation complex > methylsterol monooxygenase component SMO1
Cucumis sativus, MapMan bin assignment (MapMan store resource 536)

Identifier: 5.5.2.1
Parent bin: Lipid metabolism > phytosterol metabolism > phytosterol C4-demethylation complex

Genes assigned to this bin (1):
- csav3_3g003250
